Phytohormone action > strigolactone > biosynthesis > oxidoreductase (LBO)
Manihot esculenta, MapMan bin assignment (MapMan store resource 540)

Identifier: 11.9.1.5
Parent bin: Phytohormone action > strigolactone > biosynthesis

Genes assigned to this bin (2):
- LOC110610567 (protein SRG1)
- LOC110601132 (protein SRG1)
